Pentose and glucuronate interconversions - Qipengyuania gelatinilytica
KEGG pathway qge00040
Organism: Qipengyuania gelatinilytica (Prokaryotes > Bacteria > Alphaproteobacteria > Qipengyuania)
Derived from the reference map by orthology, which does not show that the pathway is active here.
Class: Metabolism > Carbohydrate metabolism

## Reactions
- UDP-glucose <=> UDP-glucuronate. UDP-glucose + H2O + 2 NAD+ <=> UDP-glucuronate + 2 NADH + 2 H+ (R00286, EC 1.1.1.22). Catalysed by UDPglucose 6-dehydrogenase: K3136_11695, K3136_03190.
- D-Glucose 1-phosphate => UDP-glucose. UTP + D-Glucose 1-phosphate <=> Diphosphate + UDP-glucose (R00289, EC 2.7.7.9). Catalysed by UTP--glucose-1-phosphate uridylyltransferase: galU (K3136_07695).
- Pectate => 4-(4-Deoxy-alpha-D-gluc-4-enuronosyl)-D-galacturonate. Pectate <=> 4-(4-Deoxy-alpha-D-gluc-4-enuronosyl)-D-galacturonate + Pectate (R02361, EC 4.2.2.2). Catalysed by pectate lyase: K3136_03100.
- D-Ribulose 5-phosphate <=> D-Xylulose 5-phosphate (R01529, EC 5.1.3.1). Catalysed by ribulose-phosphate 3-epimerase: rpe (K3136_07955).
